Organism: Rattus norvegicus (translated from human by orthology)
Evidence: text mining, prediction, high-throughput screens or automatic expansion of pathway diagrams; not curated as such by hand

Text-mined or predicted regulation:
- E2f4 regulates transcription of [this gene product] [ENCODE-proximal, HTRIdb, PAZAR, DoRothEA confidence D; PMID 17531812]
- Transcription factors without a cited paper, each regulates transcription of [this gene product]: Ets1, Fos, Foxp1, Mitf [PAZAR, DoRothEA confidence D]

Target: Esco2
Identifier: A0A096MJS9